Spermidine biosynthesis in Fimbriimonas ginsengisoli Gsoil 348

Class: Amine and polyamine biosynthesis. Proteins placed by automatic annotation (unreviewed entries).

Sub-pathway: spermidine from putrescine
Step 1 of 1: spermidine synthase (EC 2.5.1.16). Genes: speE (OP10G_0487, A0A068NM44)
  S-adenosyl 3-(methylsulfanyl)propylamine + putrescine = S-methyl-5'-thioadenosine + spermidine + H(+) [RHEA:12721]
Step 1 of 1: spermidine synthase (EC 2.5.1.16); thermospermine synthase (EC 2.5.1.79). Genes: speE (OP10G_2868, A0A068NS15)
  S-adenosyl 3-(methylsulfanyl)propylamine + putrescine = S-methyl-5'-thioadenosine + spermidine + H(+) [RHEA:12721]
  S-adenosyl 3-(methylsulfanyl)propylamine + spermidine = thermospermine + S-methyl-5'-thioadenosine + H(+) [RHEA:30515]
